Fructose and mannose metabolism in unclassified Elusimicrobia (metagenomic species pangenome msp_1853)
Subsystem of Gut microbiome atlas model msp_1853, a genome-scale metabolic model of unclassified Elusimicrobia (metagenomic species pangenome msp_1853). It holds 6 reactions.
The model file names no subsystems; reactions are grouped by the subsystem or pathway that their identifiers have in BiGG, VMH, KEGG or MetaCyc, so a group may be only a fragment of its pathway.

reaction | equation | compartment | EC | gene rule | PMID
GDP-L-fucose:NADP+ 4-oxidoreductase (3,5-epimerizing) | NADPH + H+ + GDP-4-dehydro-D-rhamnose → NADP + GDP-L-fucose | cytosol | 1.1.1.271 | - | -
Protein-N(pai)-phosphohistidine:sugar N(pai)-phosphotransferase | H+ + D-Mannose + Protein N-pros-phosphohistidine → D-mannose-6-phosphate + Protein histidine | cytosol | 2.7.1.69 | - | -
D-Mannose 6-phosphate 1,6-phosphomutase | D-mannose-6-phosphate ⇌ D-Mannose1-phosphate | cytosol | 5.4.2.8 | - | -
GTP:alpha-D-mannose-1-phosphate guanylyltransferase | GTP + D-Mannose1-phosphate ⇌ PPi + GDP-mannose | cytosol | 2.7.7.13 | - | -
Protein-N(pai)-phosphohistidine:sugar N(pai)-phosphotransferase | H+ + D-Fructose + Protein N-pros-phosphohistidine → D-fructose-1-phosphate + Protein histidine | cytosol | 2.7.1.69 | - | -
D-Fructose 1-phosphate D-glyceraldehyde-3-phosphate-lyase | D-fructose-1-phosphate → Glycerone-phosphate + D-Glyceraldehyde | cytosol | 4.1.2.13 | - | -